A KEGG organism pathway
Organism: Nitratireductor thuwali (Prokaryotes > Bacteria > Alphaproteobacteria > Nitratireductor)
Projected from a reference pathway through KEGG orthologs, so not all of it need apply to this organism.

Interactions and regulation (reference wiring, genes placed by orthology)
  Key: -> activation, -| inhibition, => induced expression, =| repressed expression, --- binding, -+- dissociation, ..> indirect effect, -/- lost interaction, ... state change.
  ptsI_2 -> crh (phosphorylation)
  crh -> manX; the complex of srlE + NTH_04149 [srlB] + srlA; the complex of gatB_1 + gatC_2 + mtlA (phosphorylation)
  manX is linked to D-Mannose 6-phosphate (relation type not given)
  The complex of gatB_1 + gatC_2 + mtlA is linked to Galactitol 1-phosphate (relation type not given)
  The complex of srlE + NTH_04149 [srlB] + srlA is linked to Sorbitol 6-phosphate (relation type not given)
  D-Mannose is linked to manX (relation type not given)
  Nitrogen is linked to ptsN (relation type not given)
  D-Sorbitol is linked to the complex of srlE + NTH_04149 [srlB] + srlA (relation type not given)
  Galactitol is linked to the complex of gatB_1 + gatC_2 + mtlA (relation type not given)

Genes
  mtlA (NTH_03879): galactitol PTS system EIIA component [K02773; EC 2.7.1.200]
  gatB_1 (NTH_03878): galactitol PTS system EIIB component [K02774; EC 2.7.1.200]
  gatC_2 (NTH_03880): galactitol PTS system EIIC component [K02775]
  NTH_04149: glucitol/sorbitol PTS system EIIA component [K02781; EC 2.7.1.198]
  srlE (NTH_04150): glucitol/sorbitol PTS system EIIB component [K02782; EC 2.7.1.198]
  srlA (NTH_04151): glucitol/sorbitol PTS system EIIC component [K02783]
  crh (NTH_02079): phosphocarrier protein HPr [K02784]
  manX (NTH_02078): mannose PTS system EIIA component [K02793; EC 2.7.1.191]
  ptsN (NTH_02416): nitrogen PTS system EIIA component [K02806; EC 2.7.1.-]
  ptsI_2 (NTH_04148): phosphoenolpyruvate-protein phosphotransferase (PTS system enzyme I) [K08483; EC 2.7.3.9]
  ptsI_1 (NTH_01564): phosphotransferase system, enzyme I, PtsP [K08484; EC 2.7.3.9]

Name of this pathway: Phosphotransferase system (PTS) - Nitratireductor thuwali
KEGG pathway ntu02060
Class: Environmental Information Processing > Membrane transport

The phosphoenolpyruvate (PEP)-dependent phosphotransferase system (PTS) is a major mechanism used by bacteria for uptake of carbohydrates, particularly hexoses, hexitols, and disaccharides, where the source of energy is from PEP. The PTS consists of two general components, enzyme I (EI) and histidine phosphocarrier protein (HPr), and of membrane-bound sugar specific permeases (enzymes II). Each enzyme II (EII) complex consists of one or two hydrophobic integral membrane domains (domains C and D) and two hydrophilic domains (domains A and B). EII complexes may exist as distinct proteins or as a single multidomain protein. The PTS catalyzes the uptake of carbohydrates and their conversion into their respective phosphoesters during transport. There are four successive phosphoryl transfers in the PTS. Initial autophosphorylation of EI, using PEP as a substrate, is followed by transfer of the phosphoryl group from EI to HPr. EIIA catalyzes the self-phosphoryl transfer from HPr after which the phosphoryl group is transferred to histidine or cysteine residues of EIIB. The sugar is transported through the membrane-bound EIIC and is phosphorylated by the appropriate sugar-specific EIIB.
